A pathway in Sus scrofa.

Interactions:
- CDX2 leads to vesicle (PMID 16484492)
- TEAD4 leads to nucleus (PMID 16484492)

Also drawn, without a connecting line: (MIR290, MIR295); LEUTX; NANOGNB; FOXD1; ESRRA; BARX2; FOXQ1; IRX5; DPRX; DLX2; GATA3; NR3C2; MXD1; HNRNPAB; BATF3; SIX3; CELF3; TFAP2B; ARGFX; IRF4; MACROH2A2; NKX2-1; GATA2; TPRX1; MYBL1; DDIT3; DPPA3; ELAVL1; ZSCAN4; NLRP5; ZFP36; SMARCA4; ZAR1; KHSRP; CDH1; DNMT3L; E2F5; PBX1; POU5F1; ZFP36L2; ATP1A1; EGR1; HMGA1; SOX2; PADI6; AQP3; ZFP42; MTA3; TCF7L1; NANOG; MOS; AQP9; KLF4; FOSB; SOX11; TBX3; SOX8; MIR302A

Genes and proteins (57): MACROH2A2, BARX2, TEAD4, DDIT3, IRX5, NR3C2, SIX3, E2F5, KHSRP, ZFP36L2, NLRP5, CELF3, NANOGNB, BATF3, FOXD1, PADI6, NKX2-1, GATA3, ELAVL1, ZAR1, ZSCAN4, EGR1, ARGFX, HNRNPAB, ESRRA, GATA2, MYBL1, IRF4, DPRX, MOS, LEUTX, ZFP36, DLX2, MXD1, FOXQ1, TFAP2B, HMGA1, PBX1, SOX11, TCF7L1, FOSB, MTA3, SOX8, SOX2, POU5F1, NANOG, KLF4, DNMT3L, ZFP42, TBX3, CDX2, SMARCA4, CDH1, ATP1A1, AQP3, AQP9, MIR302A

Pathway name: Pre-implantation embryo
Sus scrofa pathway, WikiPathways WP3527
This pathway was inferred from Homo sapiens pathway WP3527.gpml (WP3527_r120810) with a 85.0% conversion rate.
Classified as: signaling pathway pertinent to development; regulatory pathway

The source of this pathway is RNA-Seq data from single-cell pre-implantation embryos, Supplemental Table 1 from [http://www.nature.com/nsmb/journal/v20/n9/full/nsmb.2660.html Yan et al.]

Analysis options for running the single-cell analysis workflow in AltAnalyze (ICGS):
* For optimal filtering (not too restrictive), change the Fold change filter cutoff from 10 to 100 and the Minimum number of samples differing from 3 to 2.
* Change the Select the column clustering method to hopach.
* The final ICGS cell cluster groups (hopach) were further analyzed to identify genes with restricted expression in one of the identified sub-populations using the MarkerFinder algorithm in AltAnalyze (RPKM>1). 
* MarkerFinder identified genes for each sub-population (e.g., 8-cell pattern 1) were further filtered for DNA-binding and RNA-binding factors, that are reported in this pathway.

Proteins on this pathway have targeted assays available via the [https://assays.cancer.gov/available_assays?wp_id=WP3527 CPTAC Assay Portal]

Diagram labels: ICM; EPI; ESC; Oocyte; 1-cell; 2-cell; 4-cell; 8-16-cell; 16-32-cell; Early blastocyst; Late blastocyst; 8-cell pattern 2; DNA-binding; 8-cell pattern 1; Morulae pattern 1; 8-cell pattern 3; Morulae pattern 2; Embryonic Genome Activation; RNA Stabilization by RBPs; Maternal
Literature for components:
- MIR290: PMID 12919684
- MIR302A: PMID 20870751
References:
- Lin SL et al. (2011) Regulation of somatic cell reprogramming through inducible mir-302 expression. Nucleic Acids Res. PMID 20870751
- Deb K et al. (2006) Cdx2 gene expression and trophectoderm lineage specification in mouse embryos. Science. PMID 16484492
- Yan L et al. (2013) Single-cell RNA-Seq profiling of human preimplantation embryos and embryonic stem cells. Nat Struct Mol Biol. PMID 23934149
- Theunissen TW et al. (2014) Systematic identification of culture conditions for induction and maintenance of naive human pluripotency. Cell Stem Cell. PMID 25090446
- Zernicka-Goetz M et al. (2009) Making a firm decision: multifaceted regulation of cell fate in the early mouse embryo. Nat Rev Genet. PMID 19536196
- Bell CE et al. (2008) Genomic RNA profiling and the programme controlling preimplantation mammalian development. Mol Hum Reprod. PMID 19043080
- Houbaviy HB et al. (2003) Embryonic stem cell-specific MicroRNAs. Dev Cell. PMID 12919684